L-lysine biosynthesis via DAP pathway in Momordica charantia

Class: Amino-acid biosynthesis. Proteins placed by automatic annotation (unreviewed entries).

Sub-pathway: (S)-tetrahydrodipicolinate from L-aspartate
Step 1 of 4: aspartate kinase (EC 2.7.2.4). Genes: LOC111011848 (A0A6J1CJ90)
  L-aspartate + ATP = 4-phospho-L-aspartate + ADP [RHEA:23776]
Step 1 of 4: aspartate kinase (EC 2.7.2.4); homoserine dehydrogenase (EC 1.1.1.3). Genes: LOC111012145 (A0A6J1CK23)
  L-aspartate + ATP = 4-phospho-L-aspartate + ADP [RHEA:23776]
  L-homoserine + NADP(+) = L-aspartate 4-semialdehyde + NADPH + H(+) [RHEA:15761]
Step 2 of 4: aspartate-semialdehyde dehydrogenase (EC 1.2.1.11). Genes: LOC111015950 (A0A6J1CZ94)
  L-aspartate 4-semialdehyde + phosphate + NADP(+) = 4-phospho-L-aspartate + NADPH + H(+) [RHEA:24284]
Step 3 of 4: 4-hydroxy-tetrahydrodipicolinate synthase (EC 4.3.3.7). Genes: LOC111016093 (A0A6J1CZ39)
  L-aspartate 4-semialdehyde + pyruvate = (2S,4S)-4-hydroxy-2,3,4,5-tetrahydrodipicolinate + H2O + H(+) [RHEA:34171]

Sub-pathway: DL-2,6-diaminopimelate from LL-2,6-diaminopimelate
Step 1 of 1: diaminopimelate epimerase (EC 5.1.1.7). Genes: LOC111013709 (A0A6J1CS73)
  (2S,6S)-2,6-diaminopimelate = meso-2,6-diaminopimelate [RHEA:15393]
